Pathway: Glyoxylate and dicarboxylate metabolism - Xenorhabdus sp. TH1
KEGG pathway xet00630
Organism: Xenorhabdus sp. TH1 (Prokaryotes > Bacteria > Enterobacteria > Xenorhabdus)
The steps and any description are KEGG's general ones. This genome's genes are matched to them by orthology.
Only part of this genome's gene assignments is listed here.
Class: Metabolism > Carbohydrate metabolism

[Glyoxylate cycle (module M00012, complete in this genome)]
Step 1: Acetyl-CoA + Oxaloacetate <=> Citrate. Citrate + CoA <=> Acetyl-CoA + H2O + Oxaloacetate (R00351, EC 2.3.3.5). Catalysed by 2-methylcitrate synthase: prpC (WDV74_04470).
Step 2: Citrate <=> cis-Aconitate. Citrate <=> cis-Aconitate + H2O (R01325, EC 4.2.1.3). Catalysed by aconitate hydratase 2 / 2-methylisocitrate dehydratase: acnB (WDV74_03900).
Step 3: cis-Aconitate <=> Isocitrate. Isocitrate <=> cis-Aconitate + H2O (R01900, EC 4.2.1.3). Catalysed by aconitate hydratase 2 / 2-methylisocitrate dehydratase: acnB.
Step 4: Isocitrate => Glyoxylate. Isocitrate <=> Succinate + Glyoxylate (R00479, EC 4.1.3.1). Catalysed by isocitrate/methylisocitrate lyase: aceA (WDV74_02900).
Step 5: Acetyl-CoA + Glyoxylate => (S)-Malate. Reaction R00472 or R00473 then R10612.
Step 6: (S)-Malate <=> Oxaloacetate. (S)-Malate + NAD+ <=> Oxaloacetate + NADH + H+ (R00342, EC 1.1.1.37). Catalysed by malate dehydrogenase: mdh (WDV74_15040).

[Further reactions]
* Glycine => L-Serine. 5,10-Methylenetetrahydrofolate + Glycine + H2O <=> Tetrahydrofolate + L-Serine (R00945, EC 2.1.2.1). Catalysed by glycine hydroxymethyltransferase: glyA (WDV74_04740).
* Hydroxypyruvate => D-Glycerate. D-Glycerate + NAD+ <=> Hydroxypyruvate + NADH + H+ (R01388, EC 1.1.1.81). Catalysed by glyoxylate/hydroxypyruvate reductase: ghrA (WDV74_08185).
* Hydroxypyruvate => D-Glycerate. D-Glycerate + NADP+ <=> Hydroxypyruvate + NADPH + H+ (R01392, EC 1.1.1.79, 1.1.1.81). Catalysed by glyoxylate/hydroxypyruvate reductase: ghrA.
* Glycine => Ammonia. Glycine + Tetrahydrofolate + NAD+ <=> 5,10-Methylenetetrahydrofolate + Ammonia + CO2 + NADH + H+ (R01221, EC 1.4.1.27). Catalysed by dihydrolipoyl dehydrogenase: lpdA (WDV74_03895); glycine cleavage system T protein (aminomethyltransferase): gcvT (WDV74_03975); glycine cleavage system H protein: gcvH (WDV74_03980).
* Formate <=> CO2. Formate + NAD+ <=> H+ + CO2 + NADH (R00519, EC 1.17.1.9). Catalysed by formate dehydrogenase major subunit: fdnG (WDV74_16485); formate dehydrogenase iron-sulfur subunit: fdxH (WDV74_16480); formate dehydrogenase subunit gamma: fdoI (WDV74_16475).
* Glycolate <=> Glyoxylate. Glycolate + NADP+ <=> Glyoxylate + NADPH + H+ (R00465, EC 1.1.1.79). Catalysed by glyoxylate/hydroxypyruvate reductase: ghrA.
* L-Glutamate => L-Glutamine. ATP + L-Glutamate + Ammonia <=> ADP + Orthophosphate + L-Glutamine (R00253, EC 6.3.1.2). Catalysed by glutamine synthetase: glnA (WDV74_00775).
* Acetate => Acetyl-CoA. ATP + Acetate + CoA <=> AMP + Diphosphate + Acetyl-CoA (R00235, EC 6.2.1.1). Catalysed by acetyl-CoA synthetase: acs (WDV74_00190).
* N-Formylderivatives => Formate. 10-Formyltetrahydrofolate + H2O <=> Formate + Tetrahydrofolate (R00944, EC 3.5.1.10). Catalysed by formyltetrahydrofolate deformylase: purU (WDV74_09195).

[Modules complete in this genome]
* Glyoxylate cycle (M00012)
